One subsystem of 9823 (GEMsforTrophicLevels), a genome-scale metabolic model of Sus scrofa: 5 reactions and 2 genes.

1. Phenylalanine Transaminase, Mitochondrial, EC 2.6.1.58
   AKG + phenylalanine <-> glutamate + phenylpyruvate  (mitochondria)
   Genes: TAT or GOT2

2. Formation of Phenyl-Lactate, EC 1.1.1.28
   NAD+ + Phenyllactate <-> H+ + NADH + phenylpyruvate  (cytosol)

3. Hydroxylation of 3- (3-Hydroxyphenyl)Propionate, EC 3.1.1.4
   H+ + NADPH + O2 + 3-(3-Hydroxy-Phenyl)Propionate -> H2O + NADP+ + 3-(3-Hydroxy-Phenyl)Propionate Hydroxy Derivative  (cytosol)
   Evidence: PMID 11375750

4. Glucuronidation of 3- (3-Hydroxyphenyl)Propionate Hydroxy Derivative
   UDP-glucuronate + 3-(3-Hydroxy-Phenyl)Propionate Hydroxy Derivative -> H+ + UDP + 3-(3-Hydroxy-Phenyl)Propionate Hydroxy Derivative Glucuronide  (cytosol)
   Evidence: PMID 11375750

5. Phenylacetate Coenzyme A Ligase, Mitochondrial
   ATP + CoA + phenylacetate -> AMP + PPi + phenylacetyl-CoA  (mitochondria)

Subsystem: Phenylalanine metabolism